Target: Setd2
Organism: Mus musculus (translated from human by orthology)
Identifier: E9Q5F9
Protein name: Histone-lysine N-methyltransferase SETD2

Regulation collected from pathway and interaction resources:
- Txn (Thioredoxin) activates Setd2 [NRF2ome, Wang; PMID 20347035]
- Signalling regulators without a cited paper, each activates Setd2: Egln2 [KEGG]
- Signalling regulators without a cited paper, each inhibits Setd2: Sirt6 [KEGG]; Tp53 [Wang]
- Signalling regulators without a cited paper, each acts on Setd2: Tgfbr1 [PhosphoPoint]
- Hif1a (Hypoxia-inducible factor 1-alpha) induces transcription of Setd2 [TRRUST, DoRothEA confidence D; PMID 18842833, 19091749]
- Ar (Androgen receptor) regulates transcription of Setd2 [HTRIdb; PMID 20610535]
- Foxp3 (Forkhead box protein P3) regulates transcription of Setd2 [HTRIdb; PMID 20554955]
- Binding partners, no direction known: Atxn1 [HPRD, SPIKE; PMID 16713569]; Bnip3 [KEGG]; Bnip3l [KEGG]; Cd274 [KEGG]; Ddx25 [KEGG]; Epo [KEGG]; Hk1 [KEGG]; Htt [HINT, HPRD, Lit-BM-17; PMID 24412394, 9700202, 17500595]; Ldhal6b [KEGG]; Nfatc1 [KEGG]; Nfkb1 [KEGG]; Pdk1 [KEGG]; Pfkl [KEGG]; Pgam1 [KEGG]; Pkm [KEGG]; Setd2 [HINT, HPRD; PMID 16118227, 27571355, 9700202]; Slc2a1 [KEGG]; Smad3 [InnateDB, Lit-BM-17; PMID 21988832]; Thrb [KEGG]